L-proline biosynthesis I

Organism: Prunus persica
Source: PpersicaCyc enzyme list, placed on PMN pathways by enzyme name (computationally predicted pathway/genome database)

Reaction steps:
1. L-glutamate + ATP => γ-L-glutamyl 5-phosphate + ADP (EC 2.7.2.11; GLUTKIN-RXN)
   enzyme: glutamate 5-kinase, encoded by Prupe.2G240800, Prupe.6G262300
2. γ-L-glutamyl 5-phosphate + NADPH + H+ => L-glutamate 5-semialdehyde + phosphate + NADP+ (EC 1.2.1.41; GLUTSEMIALDEHYDROG-RXN)
   enzyme: glutamate-5-semialdehyde dehydrogenase, encoded by Prupe.2G240800, Prupe.6G262300
3. L-glutamate 5-semialdehyde <=> H+ + H2O + (S)-1-pyrroline-5-carboxylate (SPONTPRO-RXN; spontaneous)
4. (S)-1-pyrroline-5-carboxylate + NAD(P)H + 2 H+ => L-proline + NAD(P)+ (EC 1.5.1.2; PYRROLINECARBREDUCT-RXN)
   enzyme: pyrroline-5-carboxylate reductase, encoded by Prupe.7G045500, Prupe.7G045400

Genes (4): Prupe.2G240800, Prupe.6G262300, Prupe.7G045500, Prupe.7G045400

Identifier: PROSYN-PWY
Pathway class: L-proline Biosynthesis
Linked pathways: L-glutamate -> L-glutamate Biosynthesis
Evidence in the reference record: experimental
